Organism: Mus musculus (translated from human by orthology)

Regulation collected from pathway and interaction resources:
Foxp3 (Forkhead box protein P3) regulates transcription of [this gene product] [HTRIdb; PMID 20554955]
Binding partners, no direction known: Ccdc85b [HPRD, SPIKE; PMID 16189514]

Target: Znf821
Identifier: Q6PD05
Protein name: Zinc finger protein 821